Organism: Homo sapiens
Evidence: text mining, prediction, high-throughput screens or automatic expansion of pathway diagrams; not curated as such by hand

Text-mined or predicted regulation:
1. PRKCA (Protein kinase C alpha type) acts on [this gene product] [NetworKIN; PMID 17570479]
2. Transcription factors without a cited paper, each regulates transcription of [this gene product]: ETS1, TFAP2C [PAZAR, DoRothEA confidence D]; NRF1 [ENCODE-proximal]

Target: KIF3A
Identifier: Q9Y496
Protein name: Kinesin-like protein KIF3A